Organism: Setaria italica
Source: MapMan bin assignment (PLAZA 5.0)

Subgroup 1 (2):
Seita.3G112300, Seita.4G238400

Subgroup 2 (2):
Seita.4G141600, Seita.1G295100

Cytosolic (1):
Seita.3G054300

MapMan bin: Lipid metabolism > glycerolipid biosynthesis > triacylglycerol > acyl-CoA:diacylglycerol acyltransferase activities
Identifier: 5.2.3.1
Parent bin: Lipid metabolism > glycerolipid biosynthesis > triacylglycerol
Child terms with annotated genes: Lipid metabolism > glycerolipid biosynthesis > triacylglycerol > acyl-CoA:diacylglycerol acyltransferase activities > acyl-CoA:diacylglycerol acyltransferase (DGAT1) (2); Lipid metabolism > glycerolipid biosynthesis > triacylglycerol > acyl-CoA:diacylglycerol acyltransferase activities > acyl-CoA:diacylglycerol acyltransferase (DGAT2) (2); Lipid metabolism > glycerolipid biosynthesis > triacylglycerol > acyl-CoA:diacylglycerol acyltransferase activities > cytosolic acyl-CoA:diacylglycerol acyltransferase (DGAT3) (1)
